Pathway: Phenylalanine, tyrosine and tryptophan biosynthesis - Fusobacterium varium
KEGG pathway fva00400
Organism: Fusobacterium varium (Prokaryotes > Bacteria > Fusobacteriota > Fusobacterium)
Projected from a reference pathway through KEGG orthologs, so not all of it need apply to this organism.
Class: Metabolism > Amino acid metabolism

[Phenylalanine biosynthesis, chorismate => phenylpyruvate => phenylalanine (module M00024, complete in this genome)]
1. Chorismate <=> Prephenate (R01715, EC 5.4.99.5). Catalysed by chorismate mutase: FV113G1_22840, FV113G1_16200; chorismate mutase / prephenate dehydratase: FV113G1_03090.
2. Prephenate => Phenylpyruvate. Prephenate <=> Phenylpyruvate + H2O + CO2 (R01373, EC 4.2.1.51, 4.2.1.91). Catalysed by cyclohexadienyl dehydratase: pheC (FV113G1_16900); chorismate mutase / prephenate dehydratase: FV113G1_03090.
3. Phenylpyruvate <=> L-Phenylalanine. L-Phenylalanine + 2-Oxoglutarate <=> Phenylpyruvate + L-Glutamate (R00694, EC 2.6.1.1, 2.6.1.57). Catalysed by aspartate aminotransferase: aspC (FV113G1_10970); aromatic-amino-acid transaminase: FV113G1_13880.

[Tyrosine biosynthesis, chorismate => HPP => tyrosine (module M00025, complete in this genome)]
1. Chorismate <=> Prephenate. Reaction R01715 (FV113G1_22840, FV113G1_16200, FV113G1_03090), as in step 1 of module M00024.
2. Prephenate <=> 3-(4-Hydroxyphenyl)pyruvate. Prephenate + NAD+ <=> 3-(4-Hydroxyphenyl)pyruvate + CO2 + NADH + H+ (R01728, EC 1.3.1.12). Catalysed by prephenate dehydrogenase: tyrA (FV113G1_03140).
3. 3-(4-Hydroxyphenyl)pyruvate <=> L-Tyrosine. L-Tyrosine + 2-Oxoglutarate <=> 3-(4-Hydroxyphenyl)pyruvate + L-Glutamate (R00734, EC 2.6.1.1, 2.6.1.57). Catalysed by aspartate aminotransferase: aspC; aromatic-amino-acid transaminase: FV113G1_13880.

[Shikimate pathway, phosphoenolpyruvate + erythrose-4P => chorismate (module M00022, partly present)]
1. Phosphoenolpyruvate + D-Erythrose 4-phosphate => 2-Dehydro-3-deoxy-D-arabino-heptonate 7-phosphate. Phosphoenolpyruvate + D-Erythrose 4-phosphate + H2O <=> 2-Dehydro-3-deoxy-D-arabino-heptonate 7-phosphate + Orthophosphate (R01826, EC 2.5.1.54). Catalysed by 3-deoxy-7-phosphoheptulonate synthase: FV113G1_03120, FV113G1_31710.
2. 2-Dehydro-3-deoxy-D-arabino-heptonate 7-phosphate => 3-Dehydroquinate. 2-Dehydro-3-deoxy-D-arabino-heptonate 7-phosphate <=> 3-Dehydroquinate + Orthophosphate (R03083, EC 4.2.3.4). Catalysed by 3-dehydroquinate synthase: aroB (FV113G1_03100).
3. 3-Dehydroquinate <=> 3-Dehydroshikimate. 3-Dehydroquinate <=> 3-Dehydroshikimate + H2O (R03084, EC 4.2.1.10). Catalysed by 3-dehydroquinate dehydratase II: aroQ (FV113G1_17680).
4. 3-Dehydroshikimate <=> Shikimate. Reaction R02413. No gene is listed for this step.
5. Shikimate => Shikimate 3-phosphate. ATP + Shikimate <=> ADP + Shikimate 3-phosphate (R02412, EC 2.7.1.71). Catalysed by shikimate kinase: aroK (FV113G1_18680).
6. Shikimate 3-phosphate <=> 5-O-(1-Carboxyvinyl)-3-phosphoshikimate. Phosphoenolpyruvate + Shikimate 3-phosphate <=> Orthophosphate + 5-O-(1-Carboxyvinyl)-3-phosphoshikimate (R03460, EC 2.5.1.19). Catalysed by 3-phosphoshikimate 1-carboxyvinyltransferase: aroA (FV113G1_03130).
7. 5-O-(1-Carboxyvinyl)-3-phosphoshikimate => Chorismate. 5-O-(1-Carboxyvinyl)-3-phosphoshikimate <=> Chorismate + Orthophosphate (R01714, EC 4.2.3.5). Catalysed by chorismate synthase: aroC (FV113G1_03110).

[Further reactions]
  Prephenate => L-Arogenate. Oxaloacetate + L-Arogenate <=> L-Aspartate + Prephenate (R01731, EC 2.6.1.57). Catalysed by aromatic-amino-acid transaminase: FV113G1_13880.
  L-Arogenate => L-Phenylalanine. L-Arogenate <=> L-Phenylalanine + H2O + CO2 (R00691, EC 4.2.1.51, 4.2.1.91). Catalysed by cyclohexadienyl dehydratase: pheC; chorismate mutase / prephenate dehydratase: FV113G1_03090.

[Modules complete in this genome]
  Phenylalanine biosynthesis, chorismate => phenylpyruvate => phenylalanine (M00024)
  Tyrosine biosynthesis, chorismate => HPP => tyrosine (M00025)
